MapMan bin: RNA processing > pre-RNA splicing > U2-type-intron-specific major spliceosome > U2 small nuclear ribonucleoprotein particle (snRNP) > splicing factor 3B complex > component SF3B5/SAP10
Species: Spirodela polyrhiza
Database: MapMan bin assignment (MapMan store resource 545)
Identifier: 16.1.1.2.4.5
Parent bin: RNA processing > pre-RNA splicing > U2-type-intron-specific major spliceosome > U2 small nuclear ribonucleoprotein particle (snRNP) > splicing factor 3B complex

Genes assigned to this bin (1):
- spipo2g0020100
